One subsystem of AGORA2 Clostridioides difficile ERR1204032, a genome-scale metabolic model of Clostridioides difficile ERR1204032, version 2.01: 7 reactions and 4 genes.

1. Ferrochelatase, Cytosol
   Fe2+ + Protoporphyrin -> 2 H+ + Protoheme  (cytosol)

2. glutamate-1-semialdehyde aminotransferase, EC 5.4.3.8
   L-Glutamate 1-semialdehyde <-> 5-Amino-4-oxopentanoate  (cytosol)

3. Porphobilinogen Synthase, EC 4.2.1.24
   2 5-Amino-4-oxopentanoate -> 2 H2O + H+ + Porphobilinogen  (cytosol)
   Genes: ERR1204032.contigs.RAST.CDS.1338

4. Hydroxymethylbilane Synthase, EC 2.5.1.61, 4.3.1.8
   H2O + 4 Porphobilinogen -> Hydroxymethylbilane + 4 Ammonium  (cytosol)
   Genes: ERR1204032.contigs.RAST.CDS.1336

5. Uroporphyrinogen-Iii Synthase, EC 4.2.1.75
   Hydroxymethylbilane -> H2O + Uroporphyrinogen III  (cytosol)
   Genes: ERR1204032.contigs.RAST.CDS.1337

6. Uroporphyrinogen Decarboxylase (Uroporphyrinogen Iii), EC 4.1.1.37
   4 H+ + Uroporphyrinogen III -> 4 CO2 + Coproporphyrinogen III  (cytosol)

7. Coproporphyrinogen Oxidase (O2 Required), EC 1.3.3.3
   Coproporphyrinogen III + 2 H+ + O2 -> 2 CO2 + 2 H2O + Protoporphyrinogen IX  (cytosol)
   Genes: ERR1204032.contigs.RAST.CDS.3453

Genes: ERR1204032.contigs.RAST.CDS.3453, ERR1204032.contigs.RAST.CDS.1336, ERR1204032.contigs.RAST.CDS.1338, ERR1204032.contigs.RAST.CDS.1337

Subsystem: Heme synthesis